Gut microbiome atlas model msp_0352: Carbon fixation in photosynthetic organisms
Organism: Oscillibacter sp. CAG:241 & CIM:MAG 164 1 (metagenomic species pangenome msp_0352)
3 reactions.
The model file names no subsystems; reactions are grouped by the subsystem or pathway that their identifiers have in BiGG, VMH, KEGG or MetaCyc, so a group may be only a fragment of its pathway.

1. D-Fructose-6-phosphate D-erythrose-4-phosphate-lyase (rxn00548), EC 4.1.2.9, 4.1.2.22
   Phosphate + H+ + D-fructose-6-phosphate -> H2O + Acetylphosphate + D-Erythrose4-phosphate  (cytosol)

2. D-Fructose 6-phosphate:D-glyceraldehyde-3-phosphate glycolaldehyde (rxn00785), EC 2.2.1.1
   D-fructose-6-phosphate + Glyceraldehyde3-phosphate <-> D-Xylulose5-phosphate + D-Erythrose4-phosphate  (cytosol)

3. Sedoheptulose 1,7-bisphosphate D-glyceraldehyde-3-phosphate-lyase (rxn01334), EC 4.1.2.13
   Sedoheptulose 1,7-bisphosphate <-> Glycerone-phosphate + D-Erythrose4-phosphate  (cytosol)